# Protein homeostasis > proteolysis > aspartic-type peptidase activities

Organism: Sorghum bicolor
Source: MapMan bin assignment (PLAZA 5.0)

Protein homeostasis > proteolysis > aspartic-type peptidase activities > A1-class protease (Pepsin) (102):
LOC8056525, LOC8072848, LOC110431406, LOC8079741, LOC8072781, LOC8074284, LOC8071515, LOC8061865, LOC8084071, LOC8084857, LOC8055446, Sobic.003G021000, LOC8065222, LOC8058895, Sobic.001G498033, LOC8071766, LOC8069062, LOC8060564, LOC8083322, LOC8082199, LOC8065225, LOC8068231, Sobic.010G079300, LOC8076439, LOC8080908,
LOC8071601, LOC8054982, LOC8073517, LOC110430277, LOC8085746, LOC8065314, Sobic.008G038900, LOC8072843, LOC8076442, LOC8063767, LOC110433980, LOC8080101, LOC8081037, LOC8072847, LOC8076446, LOC8073294, LOC8083526, LOC8077374, LOC8055992, LOC8078223, LOC8071770, LOC8076360, LOC8065226, LOC8072247, LOC8085106,
LOC8071753, LOC8072846, LOC8062289, LOC8074197, LOC8084074, LOC8059193, LOC8077726, LOC8065343, LOC8066924, LOC8076441, LOC8077713, LOC8054350, LOC8078990, LOC8082000, Sobic.002G216801, LOC8079897, LOC8083709, LOC8083524, LOC8071519, LOC110434373, LOC110433911, Sobic.010G014600, LOC8072836, LOC8077693, LOC8084073,
LOC8072834, LOC8062288, LOC8065227, LOC8082436, LOC8073382, LOC8083525, LOC8058198, LOC110434033, LOC8076461, LOC8081513, LOC8065224, LOC8074573, LOC8072780, LOC8063576, LOC8068092, LOC8079013, LOC110430129, LOC8084072, LOC8069202, LOC8081036, LOC8062290, LOC8055852, LOC8056669, LOC8060828, LOC8062287,
Sobic.005G176600, LOC8073383

Identifier: 19.4.3
Parent bin: Protein homeostasis > proteolysis
Child terms with annotated genes: Protein homeostasis > proteolysis > aspartic-type peptidase activities > A1-class protease (Pepsin) (102)
